fatty acid β-oxidation II (peroxisome)

Organism: Camellia sinensis
Source: TeaCyc enzyme list, placed on PMN pathways by enzyme name (computationally predicted pathway/genome database)

Steps:
1. a 2,3,4-saturated fatty acid + coenzyme A + ATP => a 2,3,4-saturated fatty acyl CoA + diphosphate + AMP (EC 6.2.1; ACYLCOASYN-RXN)
   no enzyme is linked to this step in the database
2. a 2,3,4-saturated fatty acyl CoA + dioxygen => a (2E)-2-enoyl-CoA + hydrogen peroxide (EC 1.3.3.6; RXN-11026)
   enzyme: acyl-CoA oxidase, encoded by CSS0021577, CSS0000012, CSS0000404, CSS0023687, CSS0004981, CSS0006548, CSS0028267, CSS0009750, CSS0032028, CSS0035524, CSS0035995, CSS0036674, CSS0049947, CSS0037699, CSS0018174
3. a (2E)-2-enoyl-CoA + H2O <=> a 2,3,4-saturated (3S)-3-hydroxyacyl-CoA (EC 4.2.1.17; ENOYL-COA-HYDRAT-RXN)
   enzyme: enoyl-CoA hydratase, encoded by CSS0040751, CSS0020016, CSS0042587, CSS0000377, CSS0001104, CSS0001507, CSS0026454, CSS0027678, CSS0028924, CSS0037598, CSS0017169
4. a 2,3,4-saturated (3S)-3-hydroxyacyl-CoA + NAD+ <=> a 2,3,4-saturated 3-oxoacyl-CoA + NADH + H+ (EC 1.1.1.35; OHACYL-COA-DEHYDROG-RXN)
   no enzyme is linked to this step in the database
5. a 2,3,4-saturated 3-oxoacyl-CoA + coenzyme A => a 2,3,4-saturated fatty acyl CoA + acetyl-CoA (EC 2.3.1.16; KETOACYLCOATHIOL-RXN)
   enzyme: Acetyl-CoA C-acyltransferase, encoded by CSS0042697, CSS0029887, CSS0014510, CSS0016545, CSS0038360

Genes (31): CSS0021577, CSS0000012, CSS0000404, CSS0023687, CSS0004981, CSS0006548, CSS0028267, CSS0009750, CSS0032028, CSS0035524, CSS0035995, CSS0036674, CSS0049947, CSS0037699, CSS0018174, CSS0040751, CSS0020016, CSS0042587, CSS0000377, CSS0001104, CSS0001507, CSS0026454, CSS0027678, CSS0028924, CSS0037598, CSS0017169, CSS0042697, CSS0029887, CSS0014510, CSS0016545, CSS0038360

Identifier: PWY-5136
Synonyms: fatty acid β-oxidation II (plants)
Pathway class: Fatty Acid Degradation
Part of: superpathway of glyoxylate cycle and fatty acid degradation
Linked pathways: a (2E)-2-enoyl-CoA -> fatty acid β-oxidation III (unsaturated, odd number); a 2,3,4-saturated (3S)-3-hydroxyacyl-CoA -> unsaturated, even numbered fatty acid β-oxidation
Evidence in the reference record: computational

Summary (from the reference record of this pathway):
The major site for fatty acid β-oxidation in animal cells is the mitochondrion. In plant cells, on the other side, the major sites are the peroxisome and glyoxysome (a specialized peroxisome found only in germinating seeds). The mitochondrion is also active, but is most likely reponsible only for degradation of branched-chain fatty acids. Another major difference lies in the structure of the enzymes. In animal mitochondria each enzyme of β-oxidation is a separate soluble protein. In contrast, plant peroxisomes and glyoxysomes contain multifunctional proteins (MFP) that catalyze multiple steps of the pathway. The main biochemical difference between the animal and bacterial β-oxidation pathway (see fatty acid β-oxidation I (generic)) and the plant peroxisomal counterpart lies in the first step, which converts an acyl-CoA to a (2E)-2-enoyl-CoA. In bacteria or animal mitochondria, this reaction is catalyzed by acyl-CoA dehydrogenase. The electrons removed by the oxidation pass through the respiratory chain to oxygen, generating water as the final product. In plant peroxisomes, this reaction is catalyzed by short-chain acyl-CoA oxidase. The electrons pass directly to oxygen and produce hydrogen peroxide, which is immediately cleaved by peroxisomal catalases. It is still debated whether fatty acids are activated to acyl-CoAs prior or after their transportation into peroxisomes. Two peroxisomal acyl-CoA synthetases have been recently identified and characterized from Arabidopsis thaliana [PMID 12366803]. Both enzymes are able to activate the full spectrum of fatty acids naturally found in the seed, and both genes are strongly induced during seed germination. These observations suggest that the two peroxisomal enzymes are involved in the fatty acid β-oxidation pathway.
